Lipid metabolism > fatty acid biosynthesis > plastidial fatty acid synthase (ptFAS) system > acyl carrier protein (ptACP)
Setaria italica, MapMan bin assignment (PLAZA 5.0)

Identifier: 5.1.4.1
Parent bin: Lipid metabolism > fatty acid biosynthesis > plastidial fatty acid synthase (ptFAS) system

Genes assigned to this bin (5):
- Seita.3G346000
- Seita.8G133500
- Seita.2G290900
- Seita.6G240000
- Seita.9G004800
